Thiamine metabolism in Takifugu rubripes
Subsystem of Path2Models BMID000000141467, a genome-scale metabolic model of Takifugu rubripes. It holds 6 reactions and 4 genes.
The model assigns no subsystems; reactions are grouped by the KEGG pathway of their KEGG reaction, so a group may be only a fragment of its pathway. Arrows are two-way because the pipeline did not curate directions.

1. Thiamin-triphosphate phosphohydrolase, EC 3.6.1.28
   Thiamin triphosphate + H2O <=> H(+) + Thiamine diphosphate + phosphate  (intracellular)
   Genes: thtpa or tpk1

2. ATP:thiamine-diphosphate phosphotransferase, EC 2.7.4.15, 2.7.6.2
   Thiamin triphosphate + ADP <=> ATP + Thiamine diphosphate  (intracellular)
   Genes: tpk1 or thtpa

3. Thiamin diphosphate phosphohydrolase, EC 3.6.1.15
   H2O + Thiamine diphosphate <=> H(+) + thiamine(1+) monophosphate(2-) + phosphate  (intracellular)
   Genes: ntpcr

4. ATP:thiamin-phosphate phosphotransferase, EC 2.7.4.16
   ATP + thiamine(1+) monophosphate(2-) <=> ADP + Thiamine diphosphate  (intracellular)
   Genes: ntpcr

5. ATP:thiamine diphosphotransferase, EC 2.7.6.2
   H(+) + AMP + Thiamine diphosphate <=> ATP + Thiamine  (intracellular)
   Genes: tpk1

6. L-cysteine:[ThiI] sulfurtransferase, EC 2.8.1.7
   L-cysteine zwitterion + [Enzyme]-cysteine <=> L-alanine zwitterion + [Enzyme]-S-sulfanylcysteine  (intracellular)
   Genes: nfs1